Clusters of the STRING functional association network
Organism: Citrus x clementina

SH3 domain, and Phytoalexin biosynthetic process: V4SZ35_9ROSI, V4T3U8_9ROSI, V4T3W3_9ROSI, V4T7B4_9ROSI, V4TH55_9ROSI
PLAC8 family, and Sterile alpha motif.: V4SW06_9ROSI, V4TC13_9ROSI, V4TRP8_9ROSI, V4UBA9_9ROSI, V4W5T7_9ROSI
Mixed, incl. Protein of unknown function DUF599, and PHO1, SPX domain: V4SEJ4_9ROSI, V4SEV7_9ROSI, V4SMM8_9ROSI, V4SNU0_9ROSI, V4SQU4_9ROSI, V4SSJ0_9ROSI, V4SUH1_9ROSI, V4SV02_9ROSI, V4SV46_9ROSI, V4SW13_9ROSI, V4SXJ2_9ROSI, V4T4H9_9ROSI, V4T5Y8_9ROSI, V4TEL9_9ROSI, V4TQ46_9ROSI, V4TX71_9ROSI, V4TZ97_9ROSI, V4U3E3_9ROSI, V4U9P0_9ROSI, V4UB08_9ROSI, V4UBE5_9ROSI, V4UFS3_9ROSI, V4UGM3_9ROSI, V4UTK7_9ROSI, V4UVN6_9ROSI, V4VD29_9ROSI, V4VH86_9ROSI, V4VHD5_9ROSI, V4VIR8_9ROSI
Mixed, incl. Protein of unknown function DUF599, and PQ-loop repeat: V4SEJ4_9ROSI, V4SEV7_9ROSI, V4SMM8_9ROSI, V4SQU4_9ROSI, V4SSJ0_9ROSI, V4SUH1_9ROSI, V4SV02_9ROSI, V4TX71_9ROSI, V4TZ97_9ROSI, V4U3E3_9ROSI, V4U9P0_9ROSI, V4UFS3_9ROSI, V4UGM3_9ROSI, V4UTK7_9ROSI, V4VIR8_9ROSI
Protein of unknown function DUF599, and Phosphatidylserine 1-acylhydrolase activity: V4SEV7_9ROSI, V4SMM8_9ROSI, V4SSJ0_9ROSI, V4UFS3_9ROSI, V4UGM3_9ROSI
PQ-loop repeat, and Pre-mRNA-splicing factor 38: V4SEJ4_9ROSI, V4TZ97_9ROSI, V4U3E3_9ROSI, V4U9P0_9ROSI, V4UTK7_9ROSI
Ribonuclease T2-like, and PHO1, SPX domain: V4SNU0_9ROSI, V4SV46_9ROSI, V4SW13_9ROSI, V4SXJ2_9ROSI, V4T5Y8_9ROSI, V4TEL9_9ROSI, V4TQ46_9ROSI, V4UB08_9ROSI, V4VH86_9ROSI, V4VHD5_9ROSI
Mixed, incl. Collagen catabolic process, and Ribonuclease T2, His active site 1: V4SV46_9ROSI, V4T5Y8_9ROSI, V4TEL9_9ROSI, V4UB08_9ROSI, V4VHD5_9ROSI
Manganese ion binding, and Apoplast: V4S2F8_9ROSI, V4S7W8_9ROSI, V4SBE6_9ROSI, V4SBF0_9ROSI, V4SDQ8_9ROSI, V4SDZ5_9ROSI, V4SF29_9ROSI, V4SF35_9ROSI, V4SF42_9ROSI, V4SFH9_9ROSI, V4SFQ7_9ROSI, V4SH73_9ROSI, V4SLJ7_9ROSI, V4SNX2_9ROSI, V4SPU4_9ROSI, V4SS40_9ROSI, V4SY71_9ROSI, V4SYG5_9ROSI, V4SYH4_9ROSI, V4SZG6_9ROSI, V4SZH4_9ROSI, V4SZH8_9ROSI, V4SZI0_9ROSI, V4SZP2_9ROSI, V4T044_9ROSI, V4T050_9ROSI, V4T2Z6_9ROSI, V4T300_9ROSI, V4T309_9ROSI, V4T391_9ROSI, V4T4D1_9ROSI, V4T4E3_9ROSI, V4T4F2_9ROSI, V4T4Q5_9ROSI, V4T4Q8_9ROSI, V4T4Z5_9ROSI, V4T865_9ROSI, V4T873_9ROSI, V4T8H3_9ROSI, V4T8H5_9ROSI, V4T9K2_9ROSI, V4T9K6_9ROSI, V4T9L1_9ROSI, V4T9L7_9ROSI, V4T9N1_9ROSI, V4TAV4_9ROSI, V4TEK2_9ROSI, V4U0J0_9ROSI, V4U5N4_9ROSI, V4UKS5_9ROSI, V4UPX1_9ROSI, V4URM2_9ROSI, V4V1T0_9ROSI, V4V204_9ROSI, V4V222_9ROSI, V4V3F6_9ROSI, V4V5K6_9ROSI, V4W0P1_9ROSI
Mixed, incl. Manganese ion binding, and AAA domain: V4S2F8_9ROSI, V4S7W8_9ROSI, V4SBE6_9ROSI, V4SBF0_9ROSI, V4SDZ5_9ROSI, V4SF29_9ROSI, V4SF35_9ROSI, V4SF42_9ROSI, V4SFH9_9ROSI, V4SFQ7_9ROSI, V4SH73_9ROSI, V4SLJ7_9ROSI, V4SNX2_9ROSI, V4SPU4_9ROSI, V4SS40_9ROSI, V4SYG5_9ROSI, V4SYH4_9ROSI, V4SZG6_9ROSI, V4SZH4_9ROSI, V4SZH8_9ROSI, V4SZI0_9ROSI, V4SZP2_9ROSI, V4T044_9ROSI, V4T050_9ROSI, V4T2Z6_9ROSI, V4T309_9ROSI, V4T391_9ROSI, V4T4E3_9ROSI, V4T4F2_9ROSI, V4T4Q5_9ROSI, V4T4Q8_9ROSI, V4T4Z5_9ROSI, V4T865_9ROSI, V4T8H3_9ROSI, V4T8H5_9ROSI, V4T9K2_9ROSI, V4T9K6_9ROSI, V4T9L1_9ROSI, V4T9L7_9ROSI, V4T9N1_9ROSI, V4TAV4_9ROSI, V4TEK2_9ROSI, V4U0J0_9ROSI, V4U5N4_9ROSI, V4UKS5_9ROSI, V4UPX1_9ROSI, V4URM2_9ROSI, V4V1T0_9ROSI, V4V204_9ROSI, V4V222_9ROSI, V4V3F6_9ROSI, V4V5K6_9ROSI, V4W0P1_9ROSI
Mixed, incl. Manganese ion binding, and AAA domain: V4S2F8_9ROSI, V4S7W8_9ROSI, V4SBE6_9ROSI, V4SBF0_9ROSI, V4SDZ5_9ROSI, V4SF35_9ROSI, V4SF42_9ROSI, V4SFH9_9ROSI, V4SFQ7_9ROSI, V4SH73_9ROSI, V4SLJ7_9ROSI, V4SNX2_9ROSI, V4SPU4_9ROSI, V4SS40_9ROSI, V4SYG5_9ROSI, V4SYH4_9ROSI, V4SZG6_9ROSI, V4SZH4_9ROSI, V4SZH8_9ROSI, V4SZI0_9ROSI, V4SZP2_9ROSI, V4T044_9ROSI, V4T050_9ROSI, V4T2Z6_9ROSI, V4T391_9ROSI, V4T4E3_9ROSI, V4T4F2_9ROSI, V4T4Q5_9ROSI, V4T4Q8_9ROSI, V4T4Z5_9ROSI, V4T865_9ROSI, V4T8H3_9ROSI, V4T9K2_9ROSI, V4T9K6_9ROSI, V4T9L1_9ROSI, V4T9L7_9ROSI, V4T9N1_9ROSI, V4TAV4_9ROSI, V4U0J0_9ROSI, V4U5N4_9ROSI, V4UKS5_9ROSI, V4UPX1_9ROSI, V4URM2_9ROSI, V4V1T0_9ROSI, V4V204_9ROSI, V4V222_9ROSI, V4V3F6_9ROSI, V4V5K6_9ROSI
Mixed, incl. Manganese ion binding, and AAA domain: V4S2F8_9ROSI, V4S7W8_9ROSI, V4SBE6_9ROSI, V4SBF0_9ROSI, V4SDZ5_9ROSI, V4SF35_9ROSI, V4SF42_9ROSI, V4SFH9_9ROSI, V4SFQ7_9ROSI, V4SH73_9ROSI, V4SLJ7_9ROSI, V4SNX2_9ROSI, V4SPU4_9ROSI, V4SS40_9ROSI, V4SYG5_9ROSI, V4SZG6_9ROSI, V4SZH4_9ROSI, V4SZH8_9ROSI, V4SZI0_9ROSI, V4SZP2_9ROSI, V4T044_9ROSI, V4T050_9ROSI, V4T2Z6_9ROSI, V4T391_9ROSI, V4T4F2_9ROSI, V4T4Q5_9ROSI, V4T4Q8_9ROSI, V4T4Z5_9ROSI, V4T865_9ROSI, V4T8H3_9ROSI, V4T9K2_9ROSI, V4T9K6_9ROSI, V4T9L1_9ROSI, V4T9L7_9ROSI, V4T9N1_9ROSI, V4TAV4_9ROSI, V4UKS5_9ROSI, V4UPX1_9ROSI, V4V1T0_9ROSI, V4V204_9ROSI, V4V222_9ROSI, V4V3F6_9ROSI, V4V5K6_9ROSI
Mixed, incl. Manganese ion binding, and AAA domain: V4S2F8_9ROSI, V4S7W8_9ROSI, V4SBE6_9ROSI, V4SBF0_9ROSI, V4SDZ5_9ROSI, V4SF35_9ROSI, V4SF42_9ROSI, V4SFH9_9ROSI, V4SFQ7_9ROSI, V4SH73_9ROSI, V4SLJ7_9ROSI, V4SPU4_9ROSI, V4SS40_9ROSI, V4SYG5_9ROSI, V4SZH4_9ROSI, V4SZH8_9ROSI, V4SZI0_9ROSI, V4SZP2_9ROSI, V4T044_9ROSI, V4T050_9ROSI, V4T2Z6_9ROSI, V4T391_9ROSI, V4T4F2_9ROSI, V4T4Q5_9ROSI, V4T4Q8_9ROSI, V4T4Z5_9ROSI, V4T865_9ROSI, V4T8H3_9ROSI, V4T9K2_9ROSI, V4T9L1_9ROSI, V4T9L7_9ROSI, V4TAV4_9ROSI, V4UKS5_9ROSI, V4UPX1_9ROSI, V4V204_9ROSI, V4V222_9ROSI, V4V3F6_9ROSI, V4V5K6_9ROSI
Manganese ion binding, and Apoplast: V4S7W8_9ROSI, V4SBE6_9ROSI, V4SDZ5_9ROSI, V4SF35_9ROSI, V4SF42_9ROSI, V4SFH9_9ROSI, V4SFQ7_9ROSI, V4SH73_9ROSI, V4SLJ7_9ROSI, V4SPU4_9ROSI, V4SS40_9ROSI, V4SYG5_9ROSI, V4SZH4_9ROSI, V4SZH8_9ROSI, V4SZI0_9ROSI, V4SZP2_9ROSI, V4T044_9ROSI, V4T050_9ROSI, V4T391_9ROSI, V4T4F2_9ROSI, V4T4Q5_9ROSI, V4T4Q8_9ROSI, V4T4Z5_9ROSI, V4T865_9ROSI, V4T8H3_9ROSI, V4T9L7_9ROSI, V4TAV4_9ROSI, V4UKS5_9ROSI, V4UPX1_9ROSI, V4V204_9ROSI, V4V222_9ROSI, V4V3F6_9ROSI, V4V5K6_9ROSI
Mixed, incl. Manganese ion binding, and AAA domain: V4S7W8_9ROSI, V4SBE6_9ROSI, V4SDZ5_9ROSI, V4SF35_9ROSI, V4SFH9_9ROSI, V4SFQ7_9ROSI, V4SH73_9ROSI, V4SLJ7_9ROSI, V4SPU4_9ROSI, V4SS40_9ROSI, V4SYG5_9ROSI, V4SZH4_9ROSI, V4SZI0_9ROSI, V4SZP2_9ROSI, V4T044_9ROSI, V4T050_9ROSI, V4T4Q5_9ROSI, V4T4Q8_9ROSI, V4T4Z5_9ROSI, V4T865_9ROSI, V4T9L7_9ROSI, V4TAV4_9ROSI, V4UKS5_9ROSI, V4UPX1_9ROSI, V4V204_9ROSI, V4V222_9ROSI, V4V3F6_9ROSI, V4V5K6_9ROSI
Mixed, incl. Manganese ion binding, and STAS domain: V4S7W8_9ROSI, V4SBE6_9ROSI, V4SDZ5_9ROSI, V4SF35_9ROSI, V4SFH9_9ROSI, V4SFQ7_9ROSI, V4SH73_9ROSI, V4SPU4_9ROSI, V4SS40_9ROSI, V4SYG5_9ROSI, V4SZH4_9ROSI, V4SZP2_9ROSI, V4T050_9ROSI, V4T4Q5_9ROSI, V4T4Q8_9ROSI, V4T9L7_9ROSI, V4TAV4_9ROSI, V4UKS5_9ROSI, V4UPX1_9ROSI, V4V204_9ROSI, V4V222_9ROSI, V4V3F6_9ROSI, V4V5K6_9ROSI
Manganese ion binding, and Leucine Rich repeat: V4SF35_9ROSI, V4SFH9_9ROSI, V4SFQ7_9ROSI, V4SPU4_9ROSI, V4SS40_9ROSI, V4SZH4_9ROSI, V4SZP2_9ROSI, V4T4Q5_9ROSI, V4T4Q8_9ROSI, V4T9L7_9ROSI, V4TAV4_9ROSI, V4UKS5_9ROSI, V4UPX1_9ROSI
Leucine Rich repeat, and Manganese ion binding: V4SFH9_9ROSI, V4SFQ7_9ROSI, V4SPU4_9ROSI, V4SS40_9ROSI, V4SZH4_9ROSI, V4SZP2_9ROSI
Manganese ion binding, and Apoplast: V4SF35_9ROSI, V4T9L7_9ROSI, V4TAV4_9ROSI, V4UKS5_9ROSI, V4UPX1_9ROSI
Mixed, incl. STAS domain, and Multicopper oxidase: V4S7W8_9ROSI, V4SDZ5_9ROSI, V4SH73_9ROSI, V4V222_9ROSI, V4V3F6_9ROSI, V4V5K6_9ROSI
Virus X resistance protein-like, coiled-coil domain, and Apoplast: V4SIG9_9ROSI, V4T707_9ROSI, V4TL34_9ROSI, V4UAX5_9ROSI, V4UFV3_9ROSI
AAA domain, and Apoptotic protease-activating factors, helical domain: V4RQQ1_9ROSI, V4S8P2_9ROSI, V4SD76_9ROSI, V4SWU5_9ROSI, V4SZH0_9ROSI, V4T066_9ROSI, V4T387_9ROSI, V4T4C6_9ROSI, V4T4E8_9ROSI, V4T8F9_9ROSI, V4U5W8_9ROSI, V4UGD2_9ROSI, V4ULM5_9ROSI, V4URJ3_9ROSI, V4V1S3_9ROSI, V4V1T4_9ROSI, V4WAC9_9ROSI
AAA domain, and Apoptotic protease-activating factors, helical domain: V4RQQ1_9ROSI, V4SWU5_9ROSI, V4SZH0_9ROSI, V4T066_9ROSI, V4T387_9ROSI, V4T4E8_9ROSI, V4T8F9_9ROSI, V4ULM5_9ROSI, V4URJ3_9ROSI, V4V1S3_9ROSI, V4V1T4_9ROSI, V4WAC9_9ROSI
Manganese ion binding, and Apoptotic protease-activating factors, helical domain: V4RQQ1_9ROSI, V4SWU5_9ROSI, V4T387_9ROSI, V4T4E8_9ROSI, V4T8F9_9ROSI, V4ULM5_9ROSI, V4WAC9_9ROSI
Virus X resistance protein-like, coiled-coil domain, and AAA+ ATPase domain: V4S8P2_9ROSI, V4SD76_9ROSI, V4T4C6_9ROSI, V4U5W8_9ROSI, V4UGD2_9ROSI
Germin: V4SKM8_9ROSI, V4SYC9_9ROSI, V4SYE3_9ROSI, V4T624_9ROSI, V4T8B6_9ROSI, V4T8C6_9ROSI, V4TEM4_9ROSI, V4THV1_9ROSI, V4TKE3_9ROSI, V4TMM4_9ROSI, V4TQI9_9ROSI, V4TQJ4_9ROSI, V4TSN6_9ROSI, V4TSW5_9ROSI, V4TU24_9ROSI, V4TVF5_9ROSI, V4TXT1_9ROSI, V4TXT6_9ROSI, V4U0M1_9ROSI, V4U310_9ROSI, V4UD61_9ROSI, V4VJP5_9ROSI, V4VJR0_9ROSI, V4VRM4_9ROSI, V4VTP9_9ROSI
Mixed, incl. Response to strigolactone, and B-Box-type zinc finger: V4RWQ2_9ROSI, V4SCS0_9ROSI, V4T570_9ROSI, V4TBF0_9ROSI, V4UVJ8_9ROSI
Germin: V4SKM8_9ROSI, V4SYC9_9ROSI, V4SYE3_9ROSI, V4T8B6_9ROSI, V4T8C6_9ROSI, V4TEM4_9ROSI, V4THV1_9ROSI, V4TKE3_9ROSI, V4TMM4_9ROSI, V4TSN6_9ROSI, V4TSW5_9ROSI, V4TU24_9ROSI, V4TXT1_9ROSI, V4TXT6_9ROSI, V4U310_9ROSI, V4UD61_9ROSI, V4VJP5_9ROSI, V4VJR0_9ROSI, V4VRM4_9ROSI, V4VTP9_9ROSI
Germin: V4SKM8_9ROSI, V4SYC9_9ROSI, V4SYE3_9ROSI, V4T8B6_9ROSI, V4T8C6_9ROSI, V4TEM4_9ROSI, V4THV1_9ROSI, V4TKE3_9ROSI, V4TMM4_9ROSI, V4TSN6_9ROSI, V4TU24_9ROSI, V4TXT6_9ROSI, V4VJP5_9ROSI, V4VJR0_9ROSI, V4VTP9_9ROSI
Germin: V4SYC9_9ROSI, V4SYE3_9ROSI, V4T8C6_9ROSI, V4THV1_9ROSI, V4TKE3_9ROSI, V4TMM4_9ROSI, V4TSN6_9ROSI, V4TU24_9ROSI, V4VJP5_9ROSI, V4VJR0_9ROSI
Germin: V4SYC9_9ROSI, V4THV1_9ROSI, V4TKE3_9ROSI, V4TU24_9ROSI, V4VJR0_9ROSI
Cytochrome P450, E-class, group IV, and Cytochrome P450: V4S809_9ROSI, V4SVV4_9ROSI, V4T7G6_9ROSI, V4TGB9_9ROSI, V4THG7_9ROSI, V4TVW3_9ROSI, V4TXU8_9ROSI, V4TYY7_9ROSI, V4UP95_9ROSI, V4VS19_9ROSI
Cytochrome P450, E-class, group IV, and Cytochrome P450: V4SVV4_9ROSI, V4T7G6_9ROSI, V4TGB9_9ROSI, V4TVW3_9ROSI, V4TXU8_9ROSI
UDP-glucoronosyl and UDP-glucosyl transferase: V4RLI1_9ROSI, V4RM60_9ROSI, V4RR92_9ROSI, V4RSI3_9ROSI, V4S1A4_9ROSI, V4S2Y8_9ROSI, V4S4P2_9ROSI, V4S4Z3_9ROSI, V4S635_9ROSI, V4S6D2_9ROSI, V4S9D8_9ROSI, V4SCG3_9ROSI, V4SCX1_9ROSI, V4SE08_9ROSI, V4SEA9_9ROSI, V4SHA1_9ROSI, V4SHD0_9ROSI, V4SJ24_9ROSI, V4SMA3_9ROSI, V4SMT5_9ROSI, V4SMY5_9ROSI, V4SQP2_9ROSI, V4SQT4_9ROSI, V4SVH5_9ROSI, V4SYI2_9ROSI, V4SYI7_9ROSI, V4T4B7_9ROSI, V4TBA5_9ROSI, V4TC67_9ROSI, V4TFV6_9ROSI, V4TFW1_9ROSI, V4TJ54_9ROSI, V4TL50_9ROSI, V4TL54_9ROSI, V4TPC0_9ROSI, V4TVL1_9ROSI, V4U047_9ROSI, V4U2K7_9ROSI, V4U590_9ROSI, V4U5K2_9ROSI, V4U7S8_9ROSI, V4U8M3_9ROSI, V4UAM3_9ROSI, V4UB79_9ROSI, V4UCQ6_9ROSI, V4UE27_9ROSI, V4UFE1_9ROSI, V4UFT9_9ROSI, V4UFX7_9ROSI, V4UPG1_9ROSI, V4USE0_9ROSI, V4VGS0_9ROSI, V4VM81_9ROSI, V4VMA6_9ROSI, V4VQU9_9ROSI
UDP-glucoronosyl and UDP-glucosyl transferase: V4RLI1_9ROSI, V4RM60_9ROSI, V4RR92_9ROSI, V4S1A4_9ROSI, V4S2Y8_9ROSI, V4S4P2_9ROSI, V4S4Z3_9ROSI, V4S635_9ROSI, V4S6D2_9ROSI, V4S9D8_9ROSI, V4SCG3_9ROSI, V4SCX1_9ROSI, V4SE08_9ROSI, V4SEA9_9ROSI, V4SHA1_9ROSI, V4SHD0_9ROSI, V4SJ24_9ROSI, V4SMA3_9ROSI, V4SMT5_9ROSI, V4SMY5_9ROSI, V4SQP2_9ROSI, V4SQT4_9ROSI, V4SYI2_9ROSI, V4SYI7_9ROSI, V4T4B7_9ROSI, V4TBA5_9ROSI, V4TFV6_9ROSI, V4TFW1_9ROSI, V4TJ54_9ROSI, V4TL50_9ROSI, V4TPC0_9ROSI, V4TVL1_9ROSI, V4U047_9ROSI, V4U2K7_9ROSI, V4U590_9ROSI, V4U5K2_9ROSI, V4U7S8_9ROSI, V4U8M3_9ROSI, V4UAM3_9ROSI, V4UB79_9ROSI, V4UCQ6_9ROSI, V4UFE1_9ROSI, V4UFX7_9ROSI, V4UPG1_9ROSI, V4USE0_9ROSI, V4VGS0_9ROSI, V4VM81_9ROSI, V4VQU9_9ROSI
UDP-glucoronosyl and UDP-glucosyl transferase: V4RLI1_9ROSI, V4S1A4_9ROSI, V4S2Y8_9ROSI, V4S4P2_9ROSI, V4S4Z3_9ROSI, V4S635_9ROSI, V4S6D2_9ROSI, V4SCG3_9ROSI, V4SCX1_9ROSI, V4SE08_9ROSI, V4SEA9_9ROSI, V4SHA1_9ROSI, V4SHD0_9ROSI, V4SJ24_9ROSI, V4SMA3_9ROSI, V4SMT5_9ROSI, V4SMY5_9ROSI, V4SQP2_9ROSI, V4SQT4_9ROSI, V4SYI2_9ROSI, V4SYI7_9ROSI, V4TFV6_9ROSI, V4TFW1_9ROSI, V4TJ54_9ROSI, V4TPC0_9ROSI, V4TVL1_9ROSI, V4U047_9ROSI, V4U2K7_9ROSI, V4U590_9ROSI, V4U5K2_9ROSI, V4U8M3_9ROSI, V4UAM3_9ROSI, V4UB79_9ROSI, V4UCQ6_9ROSI, V4UFE1_9ROSI, V4UPG1_9ROSI, V4USE0_9ROSI, V4VGS0_9ROSI, V4VM81_9ROSI, V4VQU9_9ROSI
UDP-glucoronosyl and UDP-glucosyl transferase: V4S1A4_9ROSI, V4S2Y8_9ROSI, V4S4P2_9ROSI, V4S4Z3_9ROSI, V4S635_9ROSI, V4S6D2_9ROSI, V4SCG3_9ROSI, V4SCX1_9ROSI, V4SEA9_9ROSI, V4SHA1_9ROSI, V4SHD0_9ROSI, V4SJ24_9ROSI, V4SMA3_9ROSI, V4SMT5_9ROSI, V4SMY5_9ROSI, V4SQT4_9ROSI, V4SYI7_9ROSI, V4TFV6_9ROSI, V4TFW1_9ROSI, V4TJ54_9ROSI, V4TPC0_9ROSI, V4TVL1_9ROSI, V4U047_9ROSI, V4U2K7_9ROSI, V4U590_9ROSI, V4U5K2_9ROSI, V4U8M3_9ROSI, V4UAM3_9ROSI, V4UB79_9ROSI, V4UCQ6_9ROSI, V4UPG1_9ROSI, V4USE0_9ROSI, V4VM81_9ROSI, V4VQU9_9ROSI
UDP-glucoronosyl and UDP-glucosyl transferase: V4S1A4_9ROSI, V4S2Y8_9ROSI, V4S4P2_9ROSI, V4S4Z3_9ROSI, V4S635_9ROSI, V4S6D2_9ROSI, V4SCG3_9ROSI, V4SCX1_9ROSI, V4SHA1_9ROSI, V4SHD0_9ROSI, V4SJ24_9ROSI, V4SMA3_9ROSI, V4SMT5_9ROSI, V4SMY5_9ROSI, V4SQT4_9ROSI, V4SYI7_9ROSI, V4TFW1_9ROSI, V4TJ54_9ROSI, V4TPC0_9ROSI, V4TVL1_9ROSI, V4U047_9ROSI, V4U2K7_9ROSI, V4U8M3_9ROSI, V4UPG1_9ROSI, V4VM81_9ROSI, V4VQU9_9ROSI
UDP-glucoronosyl and UDP-glucosyl transferase: V4S2Y8_9ROSI, V4S635_9ROSI, V4S6D2_9ROSI, V4SCG3_9ROSI, V4SCX1_9ROSI, V4SHA1_9ROSI, V4SHD0_9ROSI, V4SJ24_9ROSI, V4SMA3_9ROSI, V4SMT5_9ROSI, V4SMY5_9ROSI, V4SQT4_9ROSI, V4TFW1_9ROSI, V4TJ54_9ROSI, V4TVL1_9ROSI, V4U047_9ROSI, V4U2K7_9ROSI, V4U8M3_9ROSI, V4UPG1_9ROSI, V4VM81_9ROSI, V4VQU9_9ROSI
Abscisic acid glucosyltransferase activity, and UDP-glucoronosyl and UDP-glucosyl transferase: V4S2Y8_9ROSI, V4S635_9ROSI, V4S6D2_9ROSI, V4SCG3_9ROSI, V4SCX1_9ROSI, V4SHD0_9ROSI, V4SMA3_9ROSI, V4SMT5_9ROSI, V4SMY5_9ROSI, V4SQT4_9ROSI, V4TFW1_9ROSI, V4U047_9ROSI, V4U8M3_9ROSI, V4UPG1_9ROSI, V4VM81_9ROSI, V4VQU9_9ROSI
